Organism: Marchantia polymorpha
Source: MapMan bin assignment (PLAZA 5.0)

Genes assigned to this bin (1):
- Mapoly0306s0002

MapMan bin: RNA processing > RNA 3'-end processing > snRNA maturation > DSP snRNA processing complex > component DSP1
Identifier: 16.3.2.1.1
Parent bin: RNA processing > RNA 3'-end processing > snRNA maturation > DSP snRNA processing complex
